D-ribose degradation in Mycobacterium vicinigordonae

Class: Carbohydrate metabolism. Proteins placed by automatic annotation (unreviewed entries).

Sub-pathway: D-ribose 5-phosphate from beta-D-ribopyranose
Step 2 of 2: ribokinase (EC 2.7.1.15). Genes: rbsK (H0P51_19010, A0A7D6IPM7)
  D-ribose + ATP = D-ribose 5-phosphate + ADP + H(+) [RHEA:13697]
